AMP biosynthesis via salvage pathway in Treponema rectale

Class: Purine metabolism. Proteins placed by automatic annotation (unreviewed entries).

Sub-pathway: AMP from ADP
Step 1 of 1: adenylate kinase (EC 2.7.4.3). Genes: adk (HNP77_001869, A0A840SCI3)
  AMP + ATP = 2 ADP [RHEA:12973]

Sub-pathway: AMP from adenine
Step 1 of 1: adenine phosphoribosyltransferase (EC 2.4.2.7). Genes: apt (HNP77_000378, A0A840SB35)
  AMP + diphosphate = 5-phospho-alpha-D-ribose 1-diphosphate + adenine [RHEA:16609]
